lysine degradation II

Organism: Zea mays Il14H
Source: MaizeGDB_E2P2_Il14H E2P2 pathway table (computationally predicted pathway/genome database)

Identifier: LYSINE-DEG2-PWY
Synonyms: lysine degradation I
Pathway class: L-lysine Degradation
Evidence in the reference record: experimental
References: PMID 14576281

Summary (from the reference record of this pathway):
In plants, the essential amino acid lysine is catabolized via the alpha-amino adipate pathway. The lysine catabolism pathway is an important route for balancing lysine levels, mostly because high level lysine is toxic to plants. In Arabidopsis, a bifunctional gene encodes the first two enzymes of the pathway, lysine-ketoglutarate reductase (LKR) and saccharopine dehydrogenase (SDH). The LKR/SDH activity was up-regulated by the plant hormone ABA and by sugar starvation which suggested a role of lysine catabolism in the regulation of carbon/nitrogen partitioning [PMID 14576281].

Steps:
1. L-lysine + 2-oxoglutarate + NADPH + H+ => H2O + NADP+ + L-saccharopine (EC 1.5.1.8; 1.5.1.8-RXN)
   no enzyme is linked to this step in the database
2. L-saccharopine + H2O + NAD+ => L-glutamate + (S)-2-amino-6-oxohexanoate + NADH + H+ (EC 1.5.1.9; 1.5.1.9-RXN)
   enzyme: saccharopine dehydrogenase (NAD(+), L-glutamate-forming), encoded by Zm00028ab132430, Zm00028ab198530, Zm00028ab233580, Zm00028ab264500, Zm00028ab264510
3. H2O + (S)-2-amino-6-oxohexanoate + NAD+ => 2 H+ + L-2-aminoadipate + NADH (EC 1.2.1.31; ALLYSINE-DEHYDROG-RXN)
   enzyme: L-aminoadipate-semialdehyde dehydrogenase, encoded by Zm00028ab389010
4. L-2-aminoadipate + 2-oxoglutarate => L-glutamate + 2-oxoadipate (EC 2.6.1.39; 2-AMINOADIPATE-AMINOTRANSFERASE-RXN)
   no enzyme is linked to this step in the database
5. 2-oxoadipate + NAD+ + coenzyme A => CO2 + NADH + glutaryl-CoA (EC 1.2.1; 2-KETO-ADIPATE-DEHYDROG-RXN)
   no enzyme is linked to this step in the database
6. glutaryl-CoA + an oxidized electron-transfer flavoprotein + H+ <=> (E)-glutaconyl-CoA + a reduced electron-transfer flavoprotein (GLUTARYL-COA-DEHYDROG-RXN)
   no enzyme is linked to this step in the database
7. (E)-glutaconyl-CoA + H+ => CO2 + crotonyl-CoA (EC 4.1.1.70; GLUTACONYL-COA-DECARBOXYLASE-RXN)
   no enzyme is linked to this step in the database
8. crotonyl-CoA + H2O <=> (3R)-3-hydroxybutanoyl-CoA (EC 4.2.1.55; 3-HYDROXBUTYRYL-COA-DEHYDRATASE-RXN)
   no enzyme is linked to this step in the database
9. (3R)-3-hydroxybutanoyl-CoA + NAD+ => acetoacetyl-CoA + NADH + H+ (EC 1.1.1.36; BHBDCLOS-RXN)
   no enzyme is linked to this step in the database
10. acetoacetyl-CoA + coenzyme A <=> 2 acetyl-CoA (EC 2.3.1.16, 2.3.1.9; ACETYL-COA-ACETYLTRANSFER-RXN)
   enzyme: acetyl-CoA C-acyltransferase, encoded by Zm00028ab060210, Zm00028ab094870, Zm00028ab180690, Zm00028ab228570, Zm00028ab266340, Zm00028ab276330

Genes (12): Zm00028ab132430, Zm00028ab198530, Zm00028ab233580, Zm00028ab264500, Zm00028ab264510, Zm00028ab389010, Zm00028ab060210, Zm00028ab094870, Zm00028ab180690, Zm00028ab228570, Zm00028ab266340, Zm00028ab276330
